Heme biosynthesis in Methylosinus trichosporium OB3b

Genome GCF_002752655.1 (Alphaproteobacteria); 11 of 14 orthologous groups present.

- GlnS, Glutamyl-tRNA synthetase (COG0008; EC 6.1.1.17): CQW49_RS04755 (WP_003612825.1, 490 aa), CQW49_RS09030 (WP_024749822.1, 448 aa), CQW49_RS09935 (WP_003615659.1, 282 aa)
- HemB, Delta-aminolevulinic acid dehydratase (porphobilinogen synthase) (COG0113; EC 4.2.1.24): CQW49_RS01135 (WP_003610871.1, 342 aa)
- HemC, Porphobilinogen deaminase (COG0181; EC 2.5.1.61): CQW49_RS06525 (WP_003611366.1, 308 aa)
- HemD, Uroporphyrinogen-III synthase (COG1587; EC 4.2.1.75): CQW49_RS06520 (WP_003611367.1, 245 aa)
- HemE, Uroporphyrinogen-III decarboxylase (COG0407; EC 4.1.1.37): CQW49_RS12820 (WP_003609227.1, 344 aa)
- HemN, Coproporphyrinogen III oxidase, SAM-dependent (COG0635; EC 1.3.98.3): CQW49_RS06300 (WP_003614135.1, 448 aa), CQW49_RS18860 (WP_003613340.1, 389 aa)
- FldA, Protoporphyrinogen IX dehydrogenase (menaquionone) (COG0716; EC 1.3.5.3): CQW49_RS17975 (WP_003610259.1, 160 aa)
- HemY, Protoporphyrinogen IX oxidase (COG1232; EC 1.3.3.4): CQW49_RS08245 (WP_003615305.1, 426 aa), CQW49_RS09220 (WP_004448126.1, 710 aa), CQW49_RS11590 (WP_003614241.1, 499 aa), CQW49_RS15775 (WP_003610102.1, 592 aa)
- HemJ, Protoporphyrinogen oxidase HemJ (COG1981; EC 1.3.99.-): CQW49_RS12815 (WP_003609228.1, 139 aa), CQW49_RS13025 (WP_003609143.1, 169 aa)
- HemH, Protoheme ferro-lyase (ferrochelatase) (COG0276; EC 4.99.1.1): CQW49_RS13565 (WP_003608940.1, 328 aa)
- CysG2, Siroheme synthase (precorrin-2 oxidase/ferrochelatase domain) (COG1648; EC 1.3.1.76): CQW49_RS21270 (WP_003614568.1, 468 aa)
Not found in this genome: HemA (COG0373), HemL (COG0001), HemF (COG0408)
